Fructose and mannose metabolism in Moorella mulderi DSM 14980
Subsystem of EMBL GEMs Moorella mulderi DSM 14980, a genome-scale metabolic model of Moorella mulderi DSM 14980. It holds 4 reactions and 3 genes.
The model file names no subsystems; reactions are grouped by the subsystem or pathway that their identifiers have in BiGG, VMH, KEGG or MetaCyc, so a group may be only a fragment of its pathway.

reaction | equation | compartment | EC | gene rule | PMID
FBA2: D Fructose 1 phosphate D glyceraldehyde 3 phosphate lyase | D-Fructose 1-phosphate ⇌ Dihydroxyacetone phosphate + D-Glyceraldehyde | cytosol | 4.1.2.13 | WP_062280725.1 | -
MAN1PT: Mannose 1 phosphate guanylyltransferase | GTP + H+ + D-Mannose 1-phosphate → GDP-D-mannose + Diphosphate | cytosol | 2.7.7.13 | WP_062285343.1 | -
RMNt: L-rhamnose transport via proton symport | H+ [extracellular space] + L-Rhamnose [extracellular space] → H+ [cytosol] + L-Rhamnose [cytosol] | several | - | - | -
SBTD_D2: D sorbitol dehydrogenase  D fructose producing | NAD+ + D-Sorbitol → D-Fructose + H+ + NADH | cytosol | 1.1.1.15 | WP_054938175.1 | -

Genes: WP_062280725.1, WP_062285343.1, WP_054938175.1